L-arginine biosynthesis in Haloplanus aerogenes

Class: Amino-acid biosynthesis. Proteins placed by automatic annotation (unreviewed entries).

Sub-pathway: carbamoyl phosphate from bicarbonate
Step 1 of 1: carbamoyl-phosphate synthase (glutamine-hydrolyzing) (EC 6.3.5.5). Genes: carA (DU502_15285, A0A3G8QVQ9)
  hydrogencarbonate + L-glutamine + 2 ATP + H2O = carbamoyl phosphate + L-glutamate + 2 ADP + phosphate + 2 H(+) [RHEA:18633]
  L-glutamine + H2O = L-glutamate + NH4(+) [RHEA:15889]
Step 1 of 1: carbamoyl-phosphate synthase (glutamine-hydrolyzing) (EC 6.3.5.5); carbamoyl-phosphate synthase (ammonia) (EC 6.3.4.16). Genes: carB (DU502_14570, A0A3G8QVM9)
  hydrogencarbonate + L-glutamine + 2 ATP + H2O = carbamoyl phosphate + L-glutamate + 2 ADP + phosphate + 2 H(+) [RHEA:18633]
  hydrogencarbonate + NH4(+) + 2 ATP = carbamoyl phosphate + 2 ADP + phosphate + 2 H(+) [RHEA:18029]

Sub-pathway: L-arginine from L-ornithine and carbamoyl phosphate
Step 2 of 3: argininosuccinate synthase (EC 6.3.4.5). Genes: argG (DU502_01275, A0A3G8QQN0)
  L-citrulline + L-aspartate + ATP = 2-(N(omega)-L-arginino)succinate + AMP + diphosphate + H(+) [RHEA:10932]

Not placed at a step:
Member: [amino-group carrier protein]-L-2-aminoadipate 6-kinase (EC 2.7.2.17); [amino-group carrier protein]-L-glutamate 6-kinase (EC 2.7.2.19). Genes: lysZ (DU502_01260, A0A3M0CV27)
  [amino-group carrier protein]-C-terminal-N-(1,4-dicarboxybutan-1-yl)-L-glutamine + ATP = [amino-group carrier protein]-C-terminal-N-(1-carboxy-5-phosphooxy-5-oxopentan-1-yl)-L-glutamine + ADP [RHEA:41944]
  [amino-group carrier protein]-C-terminal-gamma-(L-glutamyl)-L-glutamate + ATP = [amino-group carrier protein]-C-terminal-gamma-(5-phospho-L-glutamyl)-L-glutamate + ADP [RHEA:52632]
Member: [amino group carrier protein]-gamma-(L-lysyl)-L-glutamate aminotransferase (EC 2.6.1.118); [amino-group carrier protein]-gamma-(L-ornithyl)-L-glutamate aminotransferase (EC 2.6.1.124). Genes: lysJ (DU502_01255, A0A3M0D0F8)
  [amino-group carrier protein]-C-terminal-gamma-(L-lysyl)-L-glutamate + 2-oxoglutarate = [amino-group carrier protein]-C-terminal-N-(1-carboxy-5-oxopentan-1-yl)-L-glutamine + L-glutamate [RHEA:41952]
  [amino-group carrier protein]-C-terminal-gamma-(L-ornithyl)-L-glutamate + 2-oxoglutarate = [amino-group carrier protein]-C-terminal-gamma-(L-glutamyl-5-semialdehyde)-L-glutamate + L-glutamate [RHEA:52672]
Member: [amino-group carrier protein]-5-phospho-L-glutamate reductase (EC 1.2.1.106); [amino-group carrier protein]-6-phospho-L-2-aminoadipate reductase (EC 1.2.1.103). Genes: lysY (DU502_01265, A0A3G8QNQ3)
  [amino-group carrier protein]-C-terminal-gamma-(L-glutamyl-5-semialdehyde)-L-glutamate + phosphate + NADP(+) = [amino-group carrier protein]-C-terminal-gamma-(5-phospho-L-glutamyl)-L-glutamate + NADPH + H(+) [RHEA:52668]
  [amino-group carrier protein]-C-terminal-N-(1-carboxy-5-oxopentan-1-yl)-L-glutamine + phosphate + NADP(+) = [amino-group carrier protein]-C-terminal-N-(1-carboxy-5-phosphooxy-5-oxopentan-1-yl)-L-glutamine + NADPH + H(+) [RHEA:41948]
Member: [amino group carrier protein]-ornithine hydrolase (EC 3.5.1.132); [amino group carrier protein]-lysine hydrolase (EC 3.5.1.130). Genes: lysK (DU502_01250, A0A3M0CX81)
  [amino-group carrier protein]-C-terminal-gamma-(L-ornithyl)-L-glutamate + H2O = [amino-group carrier protein]-C-terminal-L-glutamate + L-ornithine [RHEA:52676]
  [amino-group carrier protein]-C-terminal-gamma-(L-lysyl)-L-glutamate + H2O = [amino-group carrier protein]-C-terminal-L-glutamate + L-lysine [RHEA:48684]
